Pathway: Glyoxylate and dicarboxylate metabolism - Shewanella yunxiaonensis
KEGG pathway syk00630
Organism: Shewanella yunxiaonensis (Prokaryotes > Bacteria > other Gammaproteobacteria > Shewanella)
Genes are placed on KEGG's reference pathway by orthology. The organism may not use every step.
Class: Metabolism > Carbohydrate metabolism

Glyoxylate cycle (module M00012, complete in this genome):
1. Acetyl-CoA + Oxaloacetate <=> Citrate. Citrate + CoA <=> Acetyl-CoA + H2O + Oxaloacetate (R00351, EC 2.3.3.1, 2.3.3.5). Catalysed by citrate synthase: KDN34_06440; 2-methylcitrate synthase: prpC (KDN34_15830).
2. Citrate <=> cis-Aconitate. Citrate <=> cis-Aconitate + H2O (R01325, EC 4.2.1.3). Catalysed by aconitate hydratase 2 / 2-methylisocitrate dehydratase: acnB (KDN34_01425); aconitate hydratase A / 2-methylisocitrate dehydratase: acnA (KDN34_15010).
3. cis-Aconitate <=> Isocitrate. Isocitrate <=> cis-Aconitate + H2O (R01900, EC 4.2.1.3). Catalysed by aconitate hydratase 2 / 2-methylisocitrate dehydratase: acnB; aconitate hydratase A / 2-methylisocitrate dehydratase: acnA.
4. Isocitrate => Glyoxylate. Isocitrate <=> Succinate + Glyoxylate (R00479, EC 4.1.3.1). Catalysed by isocitrate/methylisocitrate lyase: aceA (KDN34_10940).
5. Acetyl-CoA + Glyoxylate <=> (S)-Malate. (S)-Malate + CoA <=> Acetyl-CoA + H2O + Glyoxylate (R00472, EC 2.3.3.9). Catalysed by malate synthase: aceB (KDN34_10945).
6. (S)-Malate <=> Oxaloacetate. (S)-Malate + NAD+ <=> Oxaloacetate + NADH + H+ (R00342, EC 1.1.1.37). Catalysed by malate dehydrogenase: mdh (KDN34_03730).

Photorespiration (module M00532, partly present):
1. D-Ribulose 1,5-bisphosphate => 2-Phosphoglycolate + 3-Phospho-D-glycerate. Reaction R03140. No gene is listed for this step.
2. 2-Phosphoglycolate => Glycolate. 2-Phosphoglycolate + H2O <=> Glycolate + Orthophosphate (R01334, EC 3.1.3.18). Catalysed by phosphoglycolate phosphatase: KDN34_10040, KDN34_15990.
3. Glycolate + Oxygen <=> Glyoxylate + Hydrogen peroxide. Reaction R00475. No gene is listed for this step.
4. Hydrogen peroxide => Oxygen. 2 Hydrogen peroxide <=> Oxygen + 2 H2O (R00009, EC 1.11.1.6). Catalysed by catalase: KDN34_13550.
5. From the product of step 3: Glyoxylate + L-Glutamate => 2-Oxoglutarate + Glycine. Glycine + 2-Oxoglutarate <=> Glyoxylate + L-Glutamate (R00372, EC 2.6.1.44). Catalysed by alanine-glyoxylate transaminase / serine-glyoxylate transaminase / serine-pyruvate transaminase: KDN34_01550.
Alternative to step 5: Glyoxylate => Glycine. L-Alanine + Glyoxylate <=> Pyruvate + Glycine (R00369, EC 2.6.1.44). Catalysed by alanine-glyoxylate transaminase / serine-glyoxylate transaminase / serine-pyruvate transaminase: KDN34_01550.
6. Glycine => L-Serine. 5,10-Methylenetetrahydrofolate + Glycine + H2O <=> Tetrahydrofolate + L-Serine (R00945, EC 2.1.2.1). Catalysed by glycine hydroxymethyltransferase: KDN34_04670.
7. L-Serine + Glyoxylate <=> Hydroxypyruvate + Glycine (R00588, EC 2.6.1.45). Catalysed by alanine-glyoxylate transaminase / serine-glyoxylate transaminase / serine-pyruvate transaminase: KDN34_01550.
8. Hydroxypyruvate => D-Glycerate. D-Glycerate + NAD+ <=> Hydroxypyruvate + NADH + H+ (R01388, EC 1.1.1.29). Catalysed by glycerate dehydrogenase: KDN34_03830.
9. D-Glycerate => 3-Phospho-D-glycerate. Reaction R01514. No gene is listed for this step.
10. From the product of step 7: Glycine => Ammonia. Glycine + Tetrahydrofolate + NAD+ <=> 5,10-Methylenetetrahydrofolate + Ammonia + CO2 + NADH + H+ (R01221, EC 1.4.1.27). Catalysed by glycine cleavage system P protein (glycine dehydrogenase): gcvP (KDN34_13380); dihydrolipoyl dehydrogenase: lpdA (KDN34_01400); glycine cleavage system T protein (aminomethyltransferase): gcvT (KDN34_13390); glycine cleavage system H protein: gcvH (KDN34_13385).

Further reactions:
Acetyl-CoA => Acetoacetyl-CoA. 2 Acetyl-CoA <=> CoA + Acetoacetyl-CoA (R00238, EC 2.3.1.9). Catalysed by acetyl-CoA C-acetyltransferase: KDN34_10760.
Formate <=> CO2. Formate + NAD+ <=> H+ + CO2 + NADH (R00519, EC 1.17.1.9). Catalysed by formate dehydrogenase major subunit: KDN34_16780, KDN34_16800; formate dehydrogenase iron-sulfur subunit: fdh3B (KDN34_16775), fdh3B (KDN34_16795); formate dehydrogenase subunit gamma: KDN34_16770, KDN34_16790.
Glycolate <=> Glyoxylate. Glycolate + NAD+ <=> Glyoxylate + NADH + H+ (R00717, EC 1.1.1.29). Catalysed by glycerate dehydrogenase: KDN34_03830.
L-Glutamate => L-Glutamine. ATP + L-Glutamate + Ammonia <=> ADP + Orthophosphate + L-Glutamine (R00253, EC 6.3.1.2). Catalysed by glutamine synthetase: glnA (KDN34_16390).
D-Glycerate => 2-Phospho-D-glycerate. D-Glycerate + ATP <=> 2-Phospho-D-glycerate + ADP (R08572, EC 2.7.1.165). Catalysed by glycerate 2-kinase: KDN34_06730.
Acetate => Acetyl-CoA. ATP + Acetate + CoA <=> AMP + Diphosphate + Acetyl-CoA (R00235, EC 6.2.1.1). Catalysed by acetyl-CoA synthetase: acs (KDN34_07955).
4-Hydroxy-2-oxoglutarate <=> Pyruvate + Glyoxylate (R00470, EC 4.1.3.42). Catalysed by 2-dehydro-3-deoxyphosphogluconate aldolase / (4S)-4-hydroxy-2-oxoglutarate aldolase: KDN34_09330.
N-Formylderivatives => Formate. 10-Formyltetrahydrofolate + H2O <=> Formate + Tetrahydrofolate (R00944, EC 3.5.1.10). Catalysed by formyltetrahydrofolate deformylase: purU (KDN34_11645).

Modules complete in this genome:
Glyoxylate cycle (M00012)
Glycine cleavage system (M00621)
